AGORA2 Prevotella veroralis F0319: Terpenoid backbone biosynthesis
Organism: Prevotella veroralis F0319
15 reactions and 16 genes.
Reactions are grouped by the subsystem they have in other AGORA2 strains.

reaction | equation | compartment | EC | gene rule | PMID
DXPS: 1-deoxy-D-xylulose 5-phosphate synthase | Glyceraldehyde 3-phosphate + proton + Pyruvate => Carbon dioxide + 1-deoxy-D-xylulose 5-phosphate | cytoplasm | 4.1.3.37 | 649761.3.288.peg | -
DXPRIr: 1-deoxy-D-xylulose reductoisomerase, reversible | 1-deoxy-D-xylulose 5-phosphate + proton + Nicotinamide adenine dinucleotide phosphate - reduced <=> 2-C-methyl-D-erythritol 4-phosphate + Nicotinamide adenine dinucleotide phosphate | cytoplasm | 1.1.1.267 | HMPREF0973_RS04425 or WP_004382778.1 | -
MEPCT: 2-C-methyl-D-erythritol 4-phosphate cytidylyltransferase | 2-C-methyl-D-erythritol 4-phosphate + CTP + proton => 4-(cytidine 5-diphospho)-2-C-methyl-D-erythritol + Diphosphate | cytoplasm | 2.7.7.60 | HMPREF0973_RS04540 or HMPREF0973_RS04865 or WP_004382886.1 or WP_004382804.1 | -
CDPMEK: 4-(cytidine 5-diphospho)-2-C-methyl-D-erythritol kinase | 4-(cytidine 5-diphospho)-2-C-methyl-D-erythritol + ATP => 2-phospho-4-(cytidine 5-diphospho)-2-C-methyl-D-erythritol + ADP + proton | cytoplasm | 2.7.1.148 | HMPREF0973_RS07700 | -
MECDPS: 2-C-methyl-D-erythritol 2,4-cyclodiphosphate synthase | 2-phospho-4-(cytidine 5-diphospho)-2-C-methyl-D-erythritol => 2-C-methyl-D-erythritol 2,4-cyclodiphosphate + CMP | cytoplasm | 4.6.1.12 | WP_039851175.1 or HMPREF0973_RS04910 | -
MECDPDH2: 2C-methyl-D-erythritol 2,4 cyclodiphosphate dehydratase | 2-C-methyl-D-erythritol 2,4-cyclodiphosphate + Nicotinamide adenine dinucleotide - reduced => 1-hydroxy-2-methyl-2-(E)-butenyl 4-diphosphate + Water + Nicotinamide adenine dinucleotide | cytoplasm | 1.17.7.1 | HMPREF0973_RS05520 | -
DMPPS: 1-hydroxy-2-methyl-2-(E)-butenyl 4-diphosphate reductase (dmpp) | 1-hydroxy-2-methyl-2-(E)-butenyl 4-diphosphate + proton + Nicotinamide adenine dinucleotide - reduced => Dimethylallyl diphosphate + Water + Nicotinamide adenine dinucleotide | cytoplasm | 1.17.1.2 | WP_004382697.1 or HMPREF0973_RS04120 | -
DMPPS2r: 4-hydroxy-3-methylbut-2-enyl diphosphate reductase (NADP), reversible | 1-hydroxy-2-methyl-2-(E)-butenyl 4-diphosphate + proton + Nicotinamide adenine dinucleotide phosphate - reduced <=> Dimethylallyl diphosphate + Water + Nicotinamide adenine dinucleotide phosphate | cytoplasm | 1.17.1.2 | WP_004382697.1 or HMPREF0973_RS04120 | -
LCNGDMAT: dimethylallyl-diphosphate:leachianone-G 2-dimethylallyltransferase | Dimethylallyl diphosphate + Leachianone G <=> Diphosphate + Sophoraflavanone G | cytoplasm | - | HMPREF0973_RS05885 or HMPREF0973_RS06630 | -
NGNDMAT: dimethylallyl-diphosphate:naringenin 8-dimethylallyltransferase | Dimethylallyl diphosphate + Naringenin <=> Flavaprenin + Diphosphate | cytoplasm | - | HMPREF0973_RS11210 | -
IPDPS: 1-hydroxy-2-methyl-2-(E)-butenyl 4-diphosphate reductase (ipdp) | 1-hydroxy-2-methyl-2-(E)-butenyl 4-diphosphate + proton + Nicotinamide adenine dinucleotide - reduced => Water + Isopentenyl diphosphate + Nicotinamide adenine dinucleotide | cytoplasm | 1.17.1.2 | HMPREF0973_RS04120 or WP_004382697.1 | -
HETT: all-trans-Heptaprenyltransferase | all-trans-Heptaprenyl diphosphate + Isopentenyl diphosphate => all-trans-Octaprenyl diphosphate + Diphosphate | cytoplasm | 2.5.1.90 | - | -
HEXTT: trans-hexaprenyltranstransferase | all-trans-Hexaprenyl diphosphate + Isopentenyl diphosphate => all-trans-Heptaprenyl diphosphate + Diphosphate | cytoplasm | 2.5.1.30 | - | -
IPFPHS: Hexaprenyl-pyrophosphate-synthase | Farnesyl diphosphate + 3 Isopentenyl diphosphate => all-trans-Hexaprenyl diphosphate + 3 Diphosphate | cytoplasm | 2.5.1.83 | - | -
IPDPS2: isopentenyl-diphosphateNAD(P)+ oxidoreductase | 1-hydroxy-2-methyl-2-(E)-butenyl 4-diphosphate + proton + Nicotinamide adenine dinucleotide phosphate - reduced => Water + Isopentenyl diphosphate + Nicotinamide adenine dinucleotide phosphate | cytoplasm | 1.17.1.2 | WP_004382697.1 or HMPREF0973_RS04120 | -

Genes: HMPREF0973_RS07700, WP_004382697.1, HMPREF0973_RS04120, HMPREF0973_RS04425, WP_004382778.1, 649761.3.288.peg, HMPREF0973_RS05885, HMPREF0973_RS06630, HMPREF0973_RS05520, WP_039851175.1, HMPREF0973_RS04910, HMPREF0973_RS04540, HMPREF0973_RS04865, WP_004382886.1, WP_004382804.1, HMPREF0973_RS11210